Aeromonas_bestiarum_S14_bc14_testmultiplegenomes (TheMEMOLab/SalmonMicrobialGenomeAtlas_SMGA): genome-scale metabolic model of Aeromonas bestiarum
File Aeromonas_bestiarum_S14_bc14_testmultiplegenomes.mat in the GitHub repository TheMEMOLab/SalmonMicrobialGenomeAtlas_SMGA.

The model has 1399 reactions, 1206 metabolites and 1091 genes. Metabolites by compartment: cytosol 1087, extracellular space 119.
The model file names no subsystems; reactions are grouped by the subsystem or pathway that their identifiers have in BiGG, VMH, KEGG or MetaCyc, so a group may be only a fragment of its pathway.

Subsystems (reactions, genes):
- Reactions with no subsystem: 312, 253
- Transport: 156, 243
- Exchange/demand reaction: 115, 0
- Purine metabolism: 80, 62
- Pyrimidine metabolism: 70, 41
- Fatty acid biosynthesis: 35, 24
- Glycine, serine and threonine metabolism: 25, 35
- Arginine and proline metabolism: 24, 36
- Glycolysis / Gluconeogenesis: 21, 35
- Porphyrin and chlorophyll metabolism: 21, 16
- Alanine, aspartate and glutamate metabolism: 21, 40
- Cysteine and methionine metabolism: 21, 20
- Lipopolysaccharide biosynthesis: 21, 22
- Phenylalanine, tyrosine and tryptophan biosynthesis: 19, 18
- Ubiquinone and other terpenoid-quinone biosynthesis: 18, 22
- Nicotinate and nicotinamide metabolism: 17, 22
- Valine, leucine and isoleucine degradation: 17, 18
- Pentose phosphate pathway: 15, 15
- Histidine metabolism: 15, 17
- Amino sugar and nucleotide sugar metabolism: 14, 16
- Fatty acid elongation: 14, 9
- Pantothenate and CoA biosynthesis: 13, 9
- Vitamin B6 metabolism: 12, 11
- Fatty Acid Degradation: 12, 11
- Folate biosynthesis: 12, 13
- Lysine biosynthesis: 12, 10
- Citrate cycle (TCA cycle): 11, 10
- Valine, leucine and isoleucine biosynthesis: 11, 13
- Pyruvate metabolism: 10, 15
- Propanoate metabolism: 10, 15
- Terpenoid backbone biosynthesis: 10, 7
- Starch and sucrose metabolism: 9, 9
- Riboflavin metabolism: 9, 8
- Galactose metabolism: 9, 14
- One carbon pool by folate: 9, 8
- Glyoxylate and dicarboxylate metabolism: 8, 11
- Thiamine metabolism: 8, 5
- biotin biosynthesis I: 8, 11
- Exchange and demand reactions: 7, 0
- Nitrogen metabolism: 7, 10
- Methane metabolism: 7, 7
- Peptidoglycan biosynthesis: 7, 5
- Glutathione metabolism: 6, 12
- Pentose and glucuronate interconversions: 6, 5
- Streptomycin biosynthesis: 6, 7
- Biotin metabolism: 6, 5
- molybdenum cofactor biosynthesis: 6, 7
- Phenylalanine metabolism: 5, 11
- superpathway of chorismate metabolism: 5, 4
- Glycerophospholipid metabolism: 5, 5
- beta-Alanine metabolism: 4, 7
- Glycerolipid metabolism: 4, 8
- D-Glutamine and D-glutamate metabolism: 3, 3
- Lysine degradation: 3, 3
- Sulfur metabolism: 3, 7
- Carbon fixation in photosynthetic organisms: 3, 3
- Fructose and mannose metabolism: 3, 3
- Taurine and hypotaurine metabolism: 2, 3
- D-Alanine metabolism: 2, 4
- Carbon fixation pathways in prokaryotes: 2, 5
- Tryptophan metabolism: 2, 1
- Inositol phosphate metabolism: 2, 1
- Butanoate metabolism: 2, 7
- Synthesis and degradation of ketone bodies: 2, 2
- Tyrosine metabolism: 2, 2
- adenosylcobalamin biosynthesis II (aerobic): 2, 3
- long-chain fatty acid activation: 2, 5
- Lipoic acid metabolism: 2, 2
- glycerol-3-phosphate to cytochrome bo oxidase electron transfer: 2, 4
- Lipid A-core biosynthesis (E. coli K-12): 2, 4
- aerobic respiration I (cytochrome c): 2, 12
- thiazole biosynthesis II (aerobic bacteria): 2, 2
- bis(guanylyl molybdenum cofactor) biosynthesis: 2, 1
- (aminomethyl)phosphonate degradation: 1, 2
- iron reduction and absorption: 1, 0
- pyruvate fermentation to acetate and lactate I: 1, 4
- superoxide radicals degradation: 1, 2
- glycerol degradation V: 1, 4
- superpathway of (Kdo)2-lipid A biosynthesis: 1, 1
- sedoheptulose bisphosphate bypass: 1, 1
- L-lysine biosynthesis I: 1, 2
- 2-deoxy-D-glucose 6-phosphate degradation: 1, 1
- L-valine degradation I: 1, 1
- phenylmercury acetate degradation: 1, 1
- Benzoate degradation: 1, 3
- Aminobenzoate degradation: 1, 2
- Biosynthesis of siderophore group nonribosomal peptides: 1, 4
- Selenocompound metabolism: 1, 1
- aminopropanol phosphate biosynthesis II: 1, 1
- Cyanoamino acid metabolism: 1, 1
- rubber biosynthesis: 1, 1
- Butirosin and neomycin biosynthesis: 1, 1
- superpathway of purine nucleotides de novo biosynthesis II: 1, 1
- formaldehyde oxidation II (glutathione-dependent): 1, 1
- ophiobolin F biosynthesis: 1, 1
- glycerol degradation I: 1, 1
- S-adenosyl-L-methionine cycle I: 1, 1
- Geraniol degradation: 1, 1
- 9-decynoate biosynthesis: 1, 3
- ATP biosynthesis: 1, 9
- superpathway of histidine, purine, and pyrimidine biosynthesis: 1, 1
- sporopollenin precursors biosynthesis: 1, 1
- Biosynthesis of unsaturated fatty acids: 1, 1
- mixed acid fermentation: 1, 4
- superpathway of methylglyoxal degradation: 1, 1
- spermine and spermidine degradation I: 1, 1
- bis(tungstenpterin) cofactor biosynthesis: 1, 3
- superpathway of phospholipid biosynthesis I (bacteria): 1, 1
- thiamine diphosphate biosynthesis I (E. coli): 1, 1
- lipoate biosynthesis and incorporation III (Bacillus): 1, 1
- L-lysine degradation VII: 1, 0
- guanylyl molybdenum cofactor biosynthesis: 1, 1
- glycogen degradation I: 1, 1
- cytidylyl molybdenum cofactor biosynthesis: 1, 1
- UDP-N-acetyl-beta-L-fucosamine biosynthesis: 1, 1
- biotin biosynthesis II: 1, 1
- thiazole biosynthesis I (facultative anaerobic bacteria): 1, 1
- methylerythritol phosphate pathway I: 1, 1
- methanogenesis from H2 and CO2: 1, 1
- prenylated FMNH2 biosynthesis: 1, 1

Biomass reaction GramNegativeBiomass auto biomass: 40.1102 ATP + 35.5403 H2O + 0.00280616 Thiamine diphosphate + 0.00280616 Riboflavin + 0.00280616 Fe2+ + 0.00280616 Iron (Fe3+) + 0.00280616 Nicotinamide adenine dinucleotide + 0.00280616 Nicotinamide adenine dinucleotide phosphate + 0.219088 L-Glutamate + 0.219088 L-Glutamine + 0.00280616 Reduced glutathione + 0.00280616 Coenzyme A + 0.0908319 UTP + 0.00280616 FMN + 0.00280616 Flavin adenine dinucleotide oxidized + 0.00280616 Pyridoxal 5'-phosphate + 0.127801 L-Methionine + 0.00280616 S-Adenosyl-L-methionine + 0.179456 L-Serine + 0.427934 L-Alanine + 0.00280616 Protoheme + 0.135407 GTP + 0.200831 L-Aspartate + 0.50987 Glycine + 0.00280616 UDP-N-acetyl-D-glucosamine + 0.285438 L-Lysine + 0.200831 L-Asparagine + 0.0841036 CTP + 0.00280616 Sulfate + 0.246697 L-Arginine + 0.00280616 Putrescine + 0.0472019 L-Tryptophan + 0.154519 L-Phenylalanine + 0.120677 L-Tyrosine + 0.211073 L-Threonine + 0.0761465 L-Cysteine + 0.00280616 5,6,7,8-Tetrahydrofolate + 0.00280616 10-Formyltetrahydrofolate + 0.00280616 5-Methyltetrahydrofolate + 0.00280616 Biotin + 0.375389 L-Leucine + 0.0127511 DATP + 0.0792636 L-Histidine + 0.352233 L-Valine + 0.184355 L-Proline + 0.00280616 Adenosylcobalamin + 0.0192869 DGTP + 0.00280616 Spermidine + 0.0127511 DTTP + 0.241799 L-Isoleucine + 0.0192869 DCTP + 0.00280616 Siroheme + 0.0250106 Undecaprenyl diphosphate + 0.00280616 Zinc + 0.00280616 Potassium + 0.00280616 ACP + 0.00280616 Calcium + 0.00280616 Copper + 0.00280616 Magnesium + 0.00280616 Manganese + 0.00280616 Chloride + 0.00280616 Co2+ + 0.00280616 Ubiquinone-8 + 0.00280616 Menaquinone 8 + 0.00280616 2-Demethylmenaquinone 8 + 0.0250106 Core oligosaccharide lipid A + 0.0311453 Phosphatidylglycerol (dioctadecanoyl, n-C18:0) + 0.0311453 Phosphatidylethanolamine (dioctadecanoyl, n-C18:0) + 0.0250106 PGP + 0.0311453 Cardiolipin (tetraoctadecanoyl, n-C18:0) + proteinsynth + dnarep + rnatrans => 40 H+ + 40 ADP + 39.9972 Phosphate + Biomass: total + 0.484594 Diphosphate + 0.00280616 5,6-Dimethylbenzimidazole + 0.00280616 Cobinamide + 0.00280616 Apoprotein + 0.0250106 PGPm1